EMBL GEMs Aquimarina muelleri DSM 19832, a genome-scale metabolic model of Aquimarina muelleri DSM 19832: subsystems with one or two reactions
The model file names no subsystems; reactions are grouped by the subsystem or pathway that their identifiers have in BiGG, VMH, KEGG or MetaCyc, so a group may be only a fragment of its pathway.

1. 2 succinyl 6 hydroxy 2 4 cyclohexadiene 1 carboxylate synthase, EC 2.2.1.9, 2.5.1.64, 4.1.1.71
   2-Oxoglutarate + H+ + Isochorismate → 2-Succinyl-6-hydroxy-2,4-cyclohexadiene-1-carboxylate + CO2 + Pyruvate  (cytosol)
   Genes: WP_027412955.1
Subsystem: Ubiquinone and other terpenoid-quinone biosynthesis

1. 3-oxoadipyl-CoA thiolase, EC 2.3.1.174
   CoA + 3-Oxoadipyl-CoA → Acetyl-CoA + Succinyl-CoA  (cytosol)
   Genes: WP_027412331.1
Subsystem: Benzoate degradation

1. 4-Aminobutyraldehyde:NAD+ oxidoreductase, EC 1.2.1.3
   4-Aminobutanal + H2O + NADP+ → 4-Aminobutanoate + 2 H+ + NADPH  (cytosol)
   Genes: WP_027412368.1
Subsystem: Urea cycle and metabolism of amino groups

1. Acetyl-CoA synthase (propionate), EC 6.2.1.17
   ATP + CoA + Propionate (n-C3:0) → AMP + Propanoyl-CoA + Diphosphate  (cytosol)
   Genes: WP_027414459.1
2. Propionyl-CoA carboxylase, EC 6.4.1.3
   ATP + Bicarbonate + Propanoyl-CoA → ADP + H+ + (S)-Methylmalonyl-CoA + Phosphate  (cytosol)
   Genes: WP_027413437.1 or (WP_027413435.1 and WP_027413437.1)
Subsystem: Propanoate metabolism

1. Acylphosphatase (2), EC 3.6.1.7
   Acetyl phosphate + H2O → Acetate + H+ + Phosphate  (cytosol)
   Genes: WP_027412594.1
Subsystem: Pyruvate Met

1. Adenylate kinase (d form)
   DAMP + DATP ⇌ 2 DADP  (cytosol)
   Genes: WP_081414563.1
2. Sulfate adenylyltransferase, EC 2.7.7.4
   ATP + H+ + Sulfate → Adenosine 5'-phosphosulfate + Diphosphate  (cytosol)
   Genes: WP_027410952.1 and WP_051316573.1
Subsystem: Nucleotides

1. Phosphoribosylaminoimidazole carboxylase, EC 4.1.1.21
   5-amino-1-(5-phospho-D-ribosyl)imidazole + CO2 ⇌ 5-amino-1-(5-phospho-D-ribosyl)imidazole-4-carboxylate + H+  (cytosol)
   Genes: WP_027412006.1 and WP_027412007.1
Subsystem: IMP Biosynthesis

1. Alcohol dehydrogenase  glycerol  NADP, EC 1.1.1.72
   D-Glyceraldehyde + H+ + NADPH → Glycerol + NADP+  (cytosol)
   Genes: WP_027411913.1
2. D-Glyceraldehyde dehydrogenase, EC 1.2.1.3
   D-Glyceraldehyde + H2O + NAD+ → (R)-Glycerate + 2 H+ + NADH  (cytosol)
   Genes: WP_027412368.1 or WP_027413739.1
Subsystem: Glycerolipid metabolism

1. Aldehyde dehydrogenase (indole-3-acetaldehyde, NAD), EC 1.2.1.3
   H2O + NAD+ + Indole 3 acetaldehyde → 2 H+ + NADH + Indole 3 acetate  (cytosol)
   Genes: WP_027413739.1
2. Tryptophan transaminase, EC 2.6.1.27
   2-Oxoglutarate + L-Tryptophan ⇌ L-Glutamate + Indolepyruvate  (cytosol)
   Genes: WP_027413906.1
Subsystem: Tryptophan metabolism

1. Anthranilate synthase 2, EC 4.1.3.27
   Chorismate + Ammonium → Anthranilate + H+ + H2O + Pyruvate  (cytosol)
   Genes: WP_027412130.1 and WP_027412131.1
Subsystem: Phenylalanine, tyrosine and tryptophan biosynthesis

1. Betaine-aldehyde dehydrogenase, EC 1.2.1.8
   Betaine aldehyde + H2O + NAD+ → Glycine betaine + 2 H+ + NADH  (cytosol)
   Genes: WP_027412250.1
2. Glycine-cleavage complex, EC 1.4.4.2
   Glycine + H+ + Lipoylprotein → CO2 + S Aminomethyldihydrolipoylprotein  (cytosol)
Subsystem: Glycine, serine and threonine metabolism

1. Betaine-aldehyde dehydrogenase, EC 1.2.1.8
   Betaine aldehyde + H2O + NADP+ → Glycine betaine + 2 H+ + NADPH  (cytosol)
   Genes: WP_027412250.1
2. CHOLINE-SULFATASE-RXN, EC 3.1.6.6
   H2O + Choline sulfate → Choline + H+ + Sulfate  (cytosol)
Subsystem: Alternate Carbon and Nitrogen source, Amines and Polyamines Metabolism

1. Benzaldehyde dehydrogenase, EC 1.2.1.29
   H2O + NAD+ + Benzaldehyde → 2 H+ + NADH + Benzoate  (cytosol)
   Genes: WP_027411694.1
2. VNDH 2, EC 1.2.1.64
   H2O + NAD+ + 4-Hydroxybenzaldehyde → 4-Hydroxybenzoate + 2 H+ + NADH  (cytosol)
   Genes: WP_027411694.1
Subsystem: Aromatic Compound degradation

1. Choline sulfate ABC transporter
   ATP [cytosol] + H2O [cytosol] + Choline sulfate [periplasm] → ADP [cytosol] + H+ [cytosol] + Phosphate [cytosol] + Choline sulfate [cytosol]
Subsystem: Transport, ABC system

1. Menaquinol oxidase  71 protons
   2 H+ [cytosol] + 0.5 O2 [cytosol] + Menaquinol 7 [cytosol] → H2O [cytosol] + 2 H+ [extracellular space] + Menaquinone 7 [cytosol]
2. NADH dehydrogenase  Menaquinone 7  no proton
   H+ + NADH + Menaquinone 7 → NAD+ + Menaquinol 7  (cytosol)
   Genes: WP_027413445.1
Subsystem: Membrane bioenergetics

1. Deoxyadenosine kinase, EC 2.7.1.76
   ATP + Deoxyadenosine → ADP + DAMP + H+  (cytosol)
   Genes: WP_027410939.1
2. Deoxyguanosine kinase, EC 2.7.1.113, 2.7.1.145, 2.7.1.74
   ATP + Deoxyguanosine → ADP + DGMP + H+  (cytosol)
   Genes: WP_027411524.1
Subsystem: Purine metabolism

1. Dihydroneopterin aldolase
   Dihydroneopterin → Glycolaldehyde + 2 Amino 4 hydroxy 6 hydroxymethyl 7 8 dihydropteridine  (cytosol)
   Genes: WP_027414248.1
2. PABB, EC 2.6.1.85
   Chorismate + Ammonium → 4-amino-4-deoxychorismate + H2O  (cytosol)
   Genes: WP_027412655.1
Subsystem: Folate biosynthesis

1. DHORD3, EC 1.3.3.1
   (S)-Dihydroorotate + Menaquinone 6 ⇌ Orotate + Menaquinol 6  (cytosol)
Subsystem: UTP/CTP de novo Synthesis

1. 1,2-Dihydroxy-1,2-dihydrophenylacetyl-CoA Hydratase/Isomerase/Ketothiolase complex
   CoA + 2 H2O + 1,2-Dihydroxy-1,2-dihydrophenylacetyl-CoA → (3S)-3-Hydroxyadipyl-CoA + Acetyl-CoA + H+ + H2  (cytosol)
   Genes: WP_027412327.1 and WP_027412331.1 and WP_027412332.1
Subsystem: Phenylacetyl-CoA pathway

1. 6,7-dihydropteridine reductase, EC 1.5.1.34
   H+ + NADH + 6,7-Dihydrobiopterin → NAD+ + Tetrahydrobiopterin  (cytosol)
   Genes: WP_027411327.1
Subsystem: Tetrahydrobiopterin

1. Dihydrouracil dehydrogenase (NADP), EC 1.3.1.2
   5,6-dihydrouracil + NADP+ ⇌ H+ + NADPH + Uracil  (cytosol)
   Genes: WP_027411875.1
Subsystem: Pyrimidine catabolism

1. Endoglucanase (beta-1,4 glc) (extracellular)
   124 H2O + Celluose (n=500 repeating units, beta-1,4 glc) → 125 Cellulose (n=4 repeating units)  (extracellular space)
   Genes: WP_027413340.1
Subsystem: Cellulose Metabolism

1. FORAMD, EC 3.5.1.49
   H2O + Formamide → Formate + Ammonium  (cytosol)
2. B phosphoglucomutase, EC 5.4.2.6
   Beta D glucose 6 phosphate ⇌ Beta D Glucose 1 phosphate  (cytosol)
   Genes: WP_035087912.1
Subsystem: Carbohydrates and related molecules

1. 3-oxoacid CoA-transferase (Succinyl-CoA: acetoacetate), EC 2.8.3.5
   Acetoacetate + Succinyl-CoA → Acetoacetyl-CoA + Succinate  (cytosol)
   Genes: WP_027413315.1 or WP_027413317.1 or (WP_027413315.1 and WP_027413317.1)
2. Fumarate reductase / succinate dehydrogenase (irreversible) (periplasmic, membrane potential dissipating)
   Menaquinone 8 [cytosol] + Succinate [cytosol] + 2 H+ [periplasm] → Fumarate [cytosol] + 2 H+ [cytosol] + Menaquinol 8 [cytosol]
   Genes: WP_027411599.1 and WP_027411600.1 and WP_027411601.1
Subsystem: Central Metabolism

1. Glycine cleavage complex, EC 2.1.2.10
   5,6,7,8-Tetrahydrofolate + S Aminomethyldihydrolipoylprotein → 5,10-Methylenetetrahydrofolate + Ammonium + Dihydrolipolprotein  (cytosol)
   Genes: WP_027411103.1 or (WP_027411103.1 and WP_027411488.1)
Subsystem: One carbon pool by folate

1. 4-aminobutyrate/glutamate antiport
   4-Aminobutanoate [cytosol] + L-Glutamate [extracellular space] ⇌ L-Glutamate [cytosol] + 4-Aminobutanoate [extracellular space]
Subsystem: Putative Transporters

1. Glyoxalase I; Ni-dependent, EC 4.4.1.5
   (R)-S-Lactoylglutathione ⇌ Reduced glutathione + Methylglyoxal  (cytosol)
Subsystem: Calvin cycle/Pentose phosphate pathway

1. Glutathione peridoxase, EC 1.11.1.9
   2 Reduced glutathione + Hydrogen peroxide → Oxidized glutathione + 2 H2O  (cytosol)
   Genes: WP_027412270.1
2. 5-Oxoproline amidohydrolase (ATP-hydrolysing) (ir), EC 3.5.2.9
   ATP + 2 H2O + 5-Oxoproline → ADP + L-Glutamate + H+ + Phosphate  (cytosol)
Subsystem: Glutathione metabolism

1. HCO3 equilibration reaction, EC 4.2.1.1
   CO2 + H2O ⇌ H+ + Bicarbonate  (cytosol)
   Genes: WP_027412266.1 or WP_027413292.1 or WP_027413792.1 (can also be spontaneous)
Subsystem: Butanoate metabolism

1. Hydroxymethylglutaryl-CoA lyase, EC 4.1.3.4
   Hydroxymethylglutaryl CoA → Acetoacetate + Acetyl-CoA  (cytosol)
   Genes: WP_027414142.1
Subsystem: Terpenoid backbone biosynthesis

1. B-ketoacyl synthetase (palmitate, n-C16:0), EC 2.3.1.85
   Acetyl-CoA + 20 H+ + 7 Malonyl-CoA + 14 NADPH → 7 CO2 + 8 CoA + 6 H2O + Hexadecanoate (n-C16:0) + 14 NADP+  (cytosol)
   Genes: WP_027411821.1 and WP_027412019.1
Subsystem: Fatty acid elongation

1. LDH D1
   D-Lactate + Menaquinone 6 → Pyruvate + Menaquinol 6  (cytosol)
   Genes: WP_027411121.1
Subsystem: Respiratory chain

1. Methylmalonate-semialdehyde dehydrogenase (propanol), EC 1.2.1.87
   CoA + NAD+ + Propanal ⇌ H+ + NADH + Propanoyl-CoA  (cytosol)
Subsystem: 1 2 Propanediol Catabolism

1. Maltose phosphorylase, EC 2.4.1.8
   Maltose + Phosphate → D-Glucose + Beta D Glucose 1 phosphate  (cytosol)
   Genes: WP_027412782.1
Subsystem: Starch and sucrose metabolism

1. Nitrite transport, extracellular
   Nitrite [cytosol] → Nitrite [extracellular space]
Subsystem: Channel-type facilitator

1. Ammomnium proton dissociation
   H+ + Ammonia ⇌ Ammonium  (cytosol)
   Genes: none (spontaneous)
Subsystem: Other

1. Nucleoside-triphosphatase (ATP), EC 3.6.4.9
   ATP + H2O → ADP + H+ + Phosphate  (cytosol)
   Genes: WP_027410973.1 or WP_027412084.1 or WP_027414431.1
2. ATP maintenance requirement, EC 3.6.1.15, 3.6.1.3, 3.6.1.5
   ATP + H2O → ADP + H+ + Phosphate  (cytosol)
   Genes: none (spontaneous)
Subsystem: Biomass and maintenance functions

1. NTRARz
   Nitrate + Reduced thioredoxin → H2O + Nitrite + Oxidized thioredoxin  (cytosol)
   Genes: WP_027411708.1
Subsystem: Nitrite metabolism

1. Rhamnosyltransferase (LPS O16 antigen biosynthesis)
   DTDP-L-rhamnose + Undecaprenyl diphospho N-acetyl-glucosamine → DTDP + H+ + Rhamanosyl-N-acetylglucosamyl-undecaprenyl diphosphate  (cytosol)
Subsystem: Arabinogalactan biosynthesis

1. Pyruvate dehydrogenase (lipoamide), EC 1.2.4.1
   H+ + Pyruvate + Lipoamide → CO2 + S-Acetyldihydrolipoamide  (cytosol)
   Genes: WP_035087133.1
2. Pyruvate dehydrogenase (dihydrolipoamide) reversible, EC 2.3.1.12
   CoA + S-Acetyldihydrolipoamide ⇌ Acetyl-CoA + Dihydrolipoamide  (cytosol)
Subsystem: Gluconeogenesis

1. Phenylacetyl-CoA oxygenase/reductase
   H2 + O2 + Phenylacetyl-CoA → 1,2-Dihydroxy-1,2-dihydrophenylacetyl-CoA  (cytosol)
Subsystem: Phenylalanine metabolism

1. L-Phenylalanine,tetrahydrobiopterin:oxygen oxidoreductase (4-hydroxylating) Phenylalanine, tyrosine and tryptophan biosynthesis EC:1.14.16.1
   O2 + L-Phenylalanine + Tetrahydrobiopterin → H2O + L-Tyrosine + 6,7-Dihydrobiopterin  (cytosol)
   Genes: WP_027412319.1
Subsystem: Homogentisate Pathway

1. Polyphosphate kinase
   ATP + Diphosphate → ADP + Inorganic triphosphate  (cytosol)
   Genes: WP_027411133.1 or WP_027411353.1
2. Polyphosphate kinase
   ATP + Phosphate → ADP + Diphosphate  (cytosol)
   Genes: WP_027411133.1 or WP_027411353.1
Subsystem: Respiration

1. Pyridoxine oxidase, EC 1.4.3.5
   O2 + Pyridoxine → Hydrogen peroxide + Pyridoxal  (cytosol)
   Genes: WP_027411136.1
Subsystem: Vitamin B6 metabolism

1. Pyridoxal oxidase, EC 1.4.3.5
   2 Hydrogen peroxide + Pyridoxamine → 2 H2O + Ammonium + 0.5 O2 + Pyridoxal  (cytosol)
   Genes: WP_027411136.1
Subsystem: Pyridoxine Metabolism

1. Raffinose hydrolyzing enzyme, EC 3.2.1.26
   H2O + Raffinose → D-Fructose + Melibiose  (cytosol)
   Genes: WP_027413257.1
Subsystem: Raffinose Metabolism

1. Sucrose transport in via ABC transport
   ATP [cytosol] + H2O [cytosol] + Sucrose [extracellular space] → ADP [cytosol] + H+ [cytosol] + Phosphate [cytosol] + Sucrose [cytosol]
Subsystem: SUC transport

1. Hydrogen peroxide reductase (thioredoxin), EC 1.11.1.16
   Hydrogen peroxide + Reduced thioredoxin → 2 H2O + Oxidized thioredoxin  (cytosol)
   Genes: (WP_027411233.1 and WP_027411441.1) or (WP_027411233.1 and WP_027412223.1)
Subsystem: Cofactor and Prosthetic Group Metabolism

1. TMDSf, EC 2.1.1.45
   DUMP + Reduced FMN + 5,10-Methylenetetrahydrofolate → DTMP + FMN + 5,6,7,8-Tetrahydrofolate  (cytosol)
Subsystem: Nucleotide interconversion

1. UDP-N-acetyl-D-glucosamine 2-epimerase (Hydrolysis), EC 5.1.3.7
   H2O + UDP-N-acetyl-D-glucosamine → N-Acetyl-D-mannosamine + H+ + UDP  (cytosol)
   Genes: WP_027414287.1
Subsystem: Aminosugar metabolism

1. Urease, EC 3.5.1.5
   2 H+ + H2O + Urea → CO2 + 2 Ammonium  (cytosol)
Subsystem: UREA CYCLE